1,6-anhydro-N-acetylmuramate degradation in Salipiger mucosus DSM 16094

Class: Amino-sugar metabolism. Proteins placed by automatic annotation (unreviewed entries).

Member: anhydro-N-acetylmuramic acid kinase (EC 2.7.1.170). Genes: anmK (Salmuc_00281, S9QQN9)
  1,6-anhydro-N-acetyl-beta-muramate + ATP + H2O = N-acetyl-D-muramate 6-phosphate + ADP + H(+) [RHEA:24952]
